Lipopolysaccharide biosynthesis in Hymenobacter chitinivorans DSM 11115

Class: Bacterial outer membrane biogenesis. Proteins placed by automatic annotation (unreviewed entries).

Member: 3-deoxy-8-phosphooctulonate synthase (EC 2.5.1.55). Genes: CLV45_4723 (A0A2M9AQR1)
  D-arabinose 5-phosphate + phosphoenolpyruvate + H2O = 3-deoxy-alpha-D-manno-2-octulosonate-8-phosphate + phosphate [RHEA:14053]
